S-adenosylmethioninamine biosynthesis in Thiorhodococcus mannitoliphagus

Class: Amine and polyamine biosynthesis. Proteins placed by automatic annotation (unreviewed entries).

Sub-pathway: S-adenosylmethioninamine from S-adenosyl-L-methionine
Step 1 of 1: adenosylmethionine decarboxylase (EC 4.1.1.50). Genes: speD (G3480_13335, A0A6P1DX43)
  S-adenosyl-L-methionine + H(+) = S-adenosyl 3-(methylsulfanyl)propylamine + CO2 [RHEA:15981]
